MapMan bin: Nutrient uptake > transition metal homeostasis > transport > metal cation transporter (NRAMP)
Species: Zea mays
Database: MapMan bin assignment (MapMan store resource 537)
Identifier: 25.4.4.12
Parent bin: Nutrient uptake > transition metal homeostasis > transport

Genes assigned to this bin (2):
- LOC103643755 (metal transporter Nramp6)
- LOC100283910 (uncharacterized LOC100283910)
